Biotin biosynthesis in Natrinema pallidum

Class: Cofactor biosynthesis. Proteins placed by automatic annotation (unreviewed entries).

Sub-pathway: biotin from 7,8-diaminononanoate
Step 1 of 2: dethiobiotin synthase (EC 6.3.3.3). Genes: bioD (FGF80_02640, A0A4P9TCI5)
  (7R,8S)-7,8-diammoniononanoate + CO2 + ATP = (4R,5S)-dethiobiotin + ADP + phosphate + 3 H(+) [RHEA:15805]
Step 2 of 2: biotin synthase (EC 2.8.1.6). Genes: bioB (FGF80_02625, A0A4P9TC05)
  (4R,5S)-dethiobiotin + (sulfur carrier)-SH + 2 reduced [2Fe-2S]-[ferredoxin] + 2 S-adenosyl-L-methionine = (sulfur carrier)-H + biotin + 2 5'-deoxyadenosine + 2 L-methionine + 2 oxidized [2Fe-2S]-[ferredoxin] [RHEA:22060]
